CDP-diacylglycerol biosynthesis in Spongiactinospora gelatinilytica

Class: Phospholipid metabolism. Proteins placed by automatic annotation (unreviewed entries).

Sub-pathway: CDP-diacylglycerol from sn-glycerol 3-phosphate
Step 3 of 3: phosphatidate cytidylyltransferase (EC 2.7.7.41). Genes: C1I98_16965 (A0A2W2G3X1)
  a 1,2-diacyl-sn-glycero-3-phosphate + CTP + H(+) = a CDP-1,2-diacyl-sn-glycerol + diphosphate [RHEA:16229]
